Urea degradation in Paenibacillus piri

Class: Nitrogen metabolism. Proteins placed by automatic annotation (unreviewed entries).

Sub-pathway: CO(2) and NH(3) from urea (urease route)
Step 1 of 1: urease (EC 3.5.1.5). Genes: ureB (E1757_10155, A0A4R5KSM0), ureA (E1757_10150, A0A4R5KUR8), ureC (E1757_10160, A0A4R5KV94)
  urea + 2 H2O + H(+) = hydrogencarbonate + 2 NH4(+) [RHEA:20557]
